FAD biosynthesis in Advenella incenata

Class: Cofactor biosynthesis. Proteins placed by automatic annotation (unreviewed entries).

Sub-pathway: FAD from FMN
Step 1 of 1: FAD synthase (EC 2.7.7.2); riboflavin kinase (EC 2.7.1.26). Genes: EV681_3955 (A0A4Q7VBG8)
  FMN + ATP + H(+) = FAD + diphosphate [RHEA:17237]
  riboflavin + ATP = FMN + ADP + H(+) [RHEA:14357]
